ecModel (Yeast-Species-GEMs, ec_Tetrapisispora_phaffii_GEM): Biotin metabolism
Organism: Tetrapisispora phaffii
8 reactions and 5 genes.

1. acetyl-CoA carboxylase, reaction, EC 6.3.4.14
   acetyl-CoA + ATP + bicarbonate => ADP + H+ + malonyl-CoA + phosphate  (cytoplasm)
   Genes: BPL1 and ACC1

2. biotin-[acetyl-CoA-carboxylase] ligase, EC 6.3.4.-, 6.3.4.10, 6.3.4.11, 6.3.4.15, 6.3.4.9
   ATP + biotin + H+ => biotinyl-5'-AMP + diphosphate  (cytoplasm)
   Genes: BPL1

3. B-ketoacyl-ACP synthase (acetoacetyl-ACP), EC 2.3.1.41
   acetyl-ACP + carboxyacetyl-ACP + H+ => CO2 + ACP1 + acetoacetyl-ACP  (mitochondrion)
   Genes: CEM1 and ACP1

4. 3-oxoacyl-ACP reductase (3-hydroxybutanoyl-ACP), EC 1.1.1.100
   H+ + NADPH + acetoacetyl-ACP => NADP(+) + 3-hydroxybutanoyl-ACP  (mitochondrion)
   Genes: OAR1

5. B-ketoacyl-ACP synthase (3-oxo-hexanoyl-ACP), EC 2.3.1.41
   carboxyacetyl-ACP + H+ + butanoyl-ACP => CO2 + ACP1 + 3-oxo-hexanoyl-ACP  (mitochondrion)
   Genes: CEM1 and ACP1

6. 3-oxoacyl-ACP reductase (3-hydroxyhexanoyl-ACP), EC 1.1.1.100
   H+ + NADPH + 3-oxo-hexanoyl-ACP => NADP(+) + 3-hydroxyhexanoyl-ACP  (mitochondrion)
   Genes: OAR1

7. B-ketoacyl-ACP synthase (3-oxo-octanoyl-ACP), EC 2.3.1.41
   carboxyacetyl-ACP + H+ + hexanoyl-ACP => CO2 + ACP1 + 3-oxo-octanoyl-ACP  (mitochondrion)
   Genes: CEM1 and ACP1

8. 3-oxoacyl-ACP reductase (3-hydroxyoctanoyl-ACP), EC 1.1.1.100
   H+ + NADPH + 3-oxo-octanoyl-ACP => NADP(+) + 3-hydroxyoctanoyl-ACP  (mitochondrion)
   Genes: OAR1

Genes: BPL1, ACC1, CEM1, ACP1, OAR1